Protein biosynthesis > organelle translation machineries > plastidial ribosome > small subunit proteome > psRPS14 component
Arabidopsis thaliana, MapMan bin assignment (Mercator4 X4, Ensembl Plants 39)

Identifier: 17.6.2.2.14
Parent bin: Protein biosynthesis > organelle translation machineries > plastidial ribosome > small subunit proteome

Genes assigned to this bin (1):
- XR_004007816
